One subsystem of AGORA2 Enterobacter cloacae ERR2221114, a genome-scale metabolic model of Enterobacter cloacae ERR2221114, version 2.01: 7 reactions and 9 genes.

1. 8-amino-7-oxononanoate synthase, EC 2.3.1.47
   L-alanine + H+ + Pimeloyl-CoA <=> 8-Amino-7-oxononanoate + CO2 + CoA  (cytosol)
   Genes: ERR2221114.contigs.RAST.CDS.4054

2. adenosylmethionine-8-amino-7-oxononanoate transaminase, EC 2.6.1.62
   8-Amino-7-oxononanoate + S-Adenosyl-L-methionine <=> S-Adenosyl-4-methylthio-2-oxobutanoate + 7,8-Diaminononanoate  (cytosol)
   Genes: ERR2221114.contigs.RAST.CDS.4056

3. dethiobiotin synthase, EC 6.3.3.3
   ATP + CO2 + 7,8-Diaminononanoate => ADP + Dethiobiotin + 3 H+ + phosphate  (cytosol)
   Genes: ERR2221114.contigs.RAST.CDS.4052 or ERR2221114.contigs.RAST.CDS.2505

4. Biotin synthase, EC 2.8.1.6
   S-Adenosyl-L-methionine + Dethiobiotin + Sulfur => Biotin + 5-Deoxyadenosine + H+ + L-methionine  (cytosol)
   Genes: ERR2221114.contigs.RAST.CDS.4055

5. Biotin sulfoxide reductase, EC 1.-.-.-
   d-biotin d-sulfoxide + H+ + NADH => Biotin + H2O + NAD+  (cytosol)
   Genes: ERR2221114.contigs.RAST.CDS.1164

6. Biotin sulfoxide reductase, EC 1.-.-.-
   d-biotin d-sulfoxide + H+ + NADPH => Biotin + H2O + NADP+  (cytosol)
   Genes: ERR2221114.contigs.RAST.CDS.1164

7. biotin-carboxyl-carrier-protein:carbon-dioxide ligase (ADP-forming)
   Holocarboxylase (biotin covalent bound to Lys residue of apoC) + ATP + Bicarbonate => ADP + Carboxybiotin-carboxyl-carrier protein + H+ + phosphate  (cytosol)
   Genes: ERR2221114.contigs.RAST.CDS.1946 and unknown gene and ERR2221114.contigs.RAST.CDS.1945 and ERR2221114.contigs.RAST.CDS.521

Genes: ERR2221114.contigs.RAST.CDS.4056, ERR2221114.contigs.RAST.CDS.4054, ERR2221114.contigs.RAST.CDS.1164, ERR2221114.contigs.RAST.CDS.1946, ERR2221114.contigs.RAST.CDS.1945, ERR2221114.contigs.RAST.CDS.521, ERR2221114.contigs.RAST.CDS.4055, ERR2221114.contigs.RAST.CDS.4052, ERR2221114.contigs.RAST.CDS.2505

Subsystem: Biotin metabolism